EMBL GEMs Streptococcus henryi DSM 19005: Cofactor and Prosthetic Group Biosynthesis
Organism: Streptococcus henryi DSM 19005
77 reactions and 62 genes.
The model file names no subsystems; reactions are grouped by the subsystem or pathway that their identifiers have in BiGG, VMH, KEGG or MetaCyc, so a group may be only a fragment of its pathway.

- Chorismate + L-Glutamine -> 4-amino-4-deoxychorismate + L-Glutamate in the cytosol. 4-amino-4-deoxychorismate synthase (EC 2.6.1.85), encoded by WP_018165869.1.
- 4-amino-4-deoxychorismate -> 4-Aminobenzoate + H+ + Pyruvate in the cytosol. 4-aminobenzoate synthase (EC 4.1.3.38), encoded by WP_018165677.1 or WP_018165869.1.
- 4-Aminobenzoate + 6-hydroxymethyl-dihydropterin pyrophosphate -> Dihydropteroate + Diphosphate in the cytosol. Dihydropteroate synthase (EC 2.5.1.15), encoded by WP_018165876.1.
- ATP + Dihydropteroate + L-Glutamate -> ADP + 7,8-Dihydrofolate + H+ + Phosphate in the cytosol. Dihydrofolate synthase (EC 6.3.2.17), encoded by WP_018164409.1 or WP_018165874.1 or WP_018165876.1.
- 7,8-Dihydrofolate + H+ + NADPH <-> NADP+ + 5,6,7,8-Tetrahydrofolate in the cytosol. Dihydrofolate reductase (EC 1.5.1.3), encoded by WP_018164239.1.
- 2-Demethylmenaquinol 8 + S-Adenosyl-L-methionine -> S-Adenosyl-L-homocysteine + H+ + Menaquinol 8 in the cytosol. S-adenosylmethione:2-demthylmenaquinole methyltransferase (menaquinone 8) (EC 2.1.1.163), encoded by WP_018164893.1 or WP_018165165.1.
- 5-Amino-6-(5'-phosphoribosylamino)uracil + H+ + NADPH -> 5-Amino-6-(5'-phosphoribitylamino)uracil + NADP+ in the cytosol. 5-amino-6-(5-phosphoribosylamino)uracil reductase (EC 1.1.1.193), encoded by WP_018164254.1.
- 5-Amino-6-(5'-phosphoribitylamino)uracil + H2O -> 4-(1-D-Ribitylamino)-5-aminouracil + Phosphate in the cytosol. Pyrimidine phosphatase (EC 3.1.3.-), no gene assigned.
- 4-(1-D-Ribitylamino)-5-aminouracil + 3,4-dihydroxy-2-butanone 4-phosphate -> 6,7-Dimethyl-8-(1-D-ribityl)lumazine + 2 H2O + Phosphate in the cytosol. Riboflavin synthase (EC 2.5.1.78), encoded by WP_018164255.1 and WP_018164257.1.
- 2 6,7-Dimethyl-8-(1-D-ribityl)lumazine -> 4-(1-D-Ribitylamino)-5-aminouracil + Riboflavin in the cytosol. Riboflavin synthase (EC 2.5.1.9), encoded by WP_018164255.1 or WP_018164257.1 or (WP_018164255.1 and WP_018164257.1).
- H+ + NADPH + Riboflavin -> NADP+ + Reduced riboflavin in the cytosol. Flavin reductase (EC 1.5.1.41), encoded by WP_018163705.1.
- H+ + NADH + Riboflavin -> NAD+ + Reduced riboflavin in the cytosol. Flavin reductase (NAD) (EC 1.5.1.41), encoded by WP_018163705.1.
- ATP + Riboflavin -> ADP + FMN + H+ in the cytosol. Riboflavin kinase (EC 2.7.1.26), encoded by WP_018165927.1.
- ATP + FMN + H+ -> FAD + Diphosphate in the cytosol. FMN adenylyltransferase (EC 2.7.7.2), encoded by WP_018165927.1.
- FMN + H+ + NADH -> Reduced FMN + NAD+ in the cytosol. FMN reductase (EC 1.5.1.42), no gene assigned.
- L-Aspartate + H+ -> Beta-Alanine + CO2 in the cytosol. Aspartate 1-decarboxylase (EC 4.1.1.15), encoded by WP_018164600.1.
- Beta-Alanine + ATP + (R)-Pantoate -> AMP + H+ + (R)-Pantothenate + Diphosphate in the cytosol. Pantothenate synthase (EC 6.3.2.1), encoded by WP_018164599.1.
- ATP + (R)-Pantothenate -> D-4'-Phosphopantothenate + ADP + H+ in the cytosol. Pantothenate kinase (EC 2.7.1.33), encoded by WP_018164217.1.
- D-4'-Phosphopantothenate + CTP + L-Cysteine -> N-((R)-4-Phosphopantothenoyl)-L-cysteine + CMP + H+ + Diphosphate in the cytosol. Phosphopantothenate-cysteine ligase (EC 6.3.2.5), encoded by WP_018164349.1 or WP_018164350.1.
- N-((R)-4-Phosphopantothenoyl)-L-cysteine + H+ -> CO2 + Pantetheine 4'-phosphate in the cytosol. Phosphopantothenoylcysteine decarboxylase (EC 4.1.1.36), encoded by WP_018164349.1 or WP_018164350.1.
- ATP + H+ + Pantetheine 4'-phosphate -> Dephospho-CoA + Diphosphate in the cytosol. Pantetheine-phosphate adenylyltransferase (EC 2.7.7.3), encoded by WP_018164209.1.
- ATP + Dephospho-CoA -> ADP + CoA + H+ in the cytosol. Dephospho-CoA kinase (EC 2.7.1.24), encoded by WP_018165766.1.
- L-Aspartate + O2 -> H+ + Hydrogen peroxide + Iminoaspartate in the cytosol. L-aspartate oxidase (EC 1.4.3.16), no gene assigned.
- Dihydroxyacetone phosphate + Iminoaspartate -> 2 H2O + Phosphate + Quinolinate in the cytosol. Quinolinate synthase (EC 2.5.1.72), encoded by WP_018165390.1.
- 2 H+ + 5-Phospho-alpha-D-ribose 1-diphosphate + Quinolinate -> CO2 + Nicotinate D-ribonucleotide + Diphosphate in the cytosol. Nicotinate-nucleotide diphosphorylase (carboxylating) (EC 2.4.2.19), encoded by WP_018165392.1.
- Dethiobiotin + 2 Sulfur <-> Biotin + Hydrogen sulfide in the cytosol. Biotin synthase (EC 2.8.1.6), no gene assigned.
- D-Ribulose 5-phosphate -> 3,4-dihydroxy-2-butanone 4-phosphate + Formate + H+ in the cytosol. 3,4-Dihydroxy-2-butanone-4-phosphate synthase (EC 4.1.99.12), encoded by WP_018164256.1.
- Oxidized glutathione + H+ + NADPH <-> 2 Reduced glutathione + NADP+ in the cytosol. Glutathione oxidoreductase (EC 1.8.1.7), encoded by WP_018164408.1.
- GTP + H2O -> 2-Amino-4-hydroxy-6-(erythro-1,2,3-trihydroxypropyl)dihydropteridine triphosphate + Formate + H+ in the cytosol. GTP cyclohydrolase I (EC 3.5.4.16), encoded by WP_018163728.1 or WP_018165875.1.
- 2-Amino-4-hydroxy-6-(erythro-1,2,3-trihydroxypropyl)dihydropteridine triphosphate + H2O -> Dihydroneopterin monophosphate + H+ + Diphosphate in the cytosol. Dihydroneopterin triphosphate pyrophosphatase (EC 3.6.1.67), encoded by WP_018164150.1 or WP_018164184.1 or WP_018165494.1.
- Dihydroneopterin monophosphate + H2O -> Dihydroneopterin + Phosphate in the cytosol. Dihydroneopterin monophosphate dephosphorylase (EC 3.6.1.-), encoded by WP_018164150.1.
- Dihydroneopterin <-> 6-hydroxymethyl dihydropterin + Glycolaldehyde in the cytosol. Dihydroneopterin aldolase reversible (EC 4.1.2.25), encoded by WP_018165877.1.
- 6-hydroxymethyl dihydropterin + ATP -> 6-hydroxymethyl-dihydropterin pyrophosphate + AMP + H+ in the cytosol. 6-hydroxymethyl-dihydropterin pyrophosphokinase (EC 2.7.6.3), encoded by WP_018165878.1.
- ATP + GTP -> AMP + Guanosine 3'-diphosphate 5'-triphosphate + H+ in the cytosol. GTP diphosphokinase (EC 2.7.6.5), encoded by WP_018163709.1 or WP_026183094.1.
- Guanosine 3'-diphosphate 5'-triphosphate + H2O -> GTP + Diphosphate in the cytosol. Guanosine 3'-diphosphate 5'-triphosphate 3'-diphosphatase (EC 3.1.7.2), no gene assigned.
- 4-Methyl-5-(2-hydroxyethyl)-thiazole + ATP -> 4-Methyl-5-(2-phosphoethyl)-thiazole + ADP + H+ in the cytosol. Hydroxyethylthiazole kinase (EC 2.7.1.50), encoded by WP_018165258.1.
- 2-Methyl-4-amino-5-hydroxymethylpyrimidine diphosphate + 4-Methyl-5-(2-phosphoethyl)-thiazole + H+ -> Diphosphate + Thiamin monophosphate in the cytosol. Thiamine-phosphate diphosphorylase (EC 2.5.1.3), encoded by WP_018165259.1.
- ATP + Thiamin monophosphate -> ADP + Thiamine diphosphate in the cytosol. Thiamine-phosphate kinase (EC 2.7.4.16), no gene assigned.
- H2O + Thiamine diphosphate -> H+ + Phosphate + Thiamin monophosphate in the cytosol. Thiamin pyrophosphatase (EC 3.6.1.15), encoded by WP_018165494.1.
- 4-Amino-5-hydroxymethyl-2-methylpyrimidine + ATP -> 4-Amino-2-methyl-5-phosphomethylpyrimidine + ADP + H+ in the cytosol. Hydroxymethylpyrimidine kinase (ATP) (EC 2.7.1.49), encoded by WP_018165132.1 or WP_026183162.1.
- 4-Amino-2-methyl-5-phosphomethylpyrimidine + ATP -> 2-Methyl-4-amino-5-hydroxymethylpyrimidine diphosphate + ADP in the cytosol. Phosphomethylpyrimidine kinase (EC 2.7.4.7), encoded by WP_018165132.1 or WP_026183162.1.
- 2-Methyl-4-amino-5-hydroxymethylpyrimidine diphosphate + H2O -> 4-Amino-2-methyl-5-phosphomethylpyrimidine + H+ + Phosphate in the cytosol. 2-Methyl-4-amino-5-hydroxymethylpyrimidine diphosphatase, encoded by WP_018165097.1 or WP_018165494.1 or WP_018165531.1.
- Isopentenyl diphosphate <-> Dimethylallyl diphosphate in the cytosol. Isopentenyl-diphosphate D-isomerase (EC 5.3.3.2), encoded by WP_018165847.1.
- Dimethylallyl diphosphate + Isopentenyl diphosphate -> Geranyl diphosphate + Diphosphate in the cytosol. Dimethylallyltranstransferase (EC 2.5.1.1), encoded by WP_018165591.1.
- Geranyl diphosphate + Isopentenyl diphosphate -> Farnesyl diphosphate + Diphosphate in the cytosol. Geranyltranstransferase (EC 2.5.1.10), encoded by WP_018165591.1.
- Farnesyl diphosphate + 5 Isopentenyl diphosphate -> All-trans-Octaprenyl diphosphate + 5 Diphosphate in the cytosol. Octaprenyl pyrophosphate synthase (EC 2.5.1.90), no gene assigned.
- 1,4-Dihydroxy-2-naphthoate + All-trans-Octaprenyl diphosphate -> 2-Demethylmenaquinone 8 + CO2 + H+ + Diphosphate in the cytosol. 1,4-dihydroxy-2-naphthoate octaprenyltransferase, encoded by WP_018164326.1.
- 2-Demethylmenaquinone 8 + S-Adenosyl-L-methionine -> S-Adenosyl-L-homocysteine + H+ + Menaquinone 8 in the cytosol. S-adenosylmethione:2-demethylmenaquinone methyltransferase, encoded by WP_018165165.1.
- Farnesyl diphosphate + 8 Isopentenyl diphosphate -> 8 Diphosphate + Undecaprenyl diphosphate in the cytosol. Undecaprenyl diphosphate synthase (EC 2.5.1, 2.5.1.31, 2.5.1.), encoded by WP_018164572.1.
- 3-Methyl-2-oxobutanoate + H2O + 5,10-Methylenetetrahydrofolate -> 2-Dehydropantoate + 5,6,7,8-Tetrahydrofolate in the cytosol. 3-methyl-2-oxobutanoate hydroxymethyltransferase (EC 2.1.2.11), encoded by WP_018164598.1.
- 2-Dehydropantoate + H+ + NADPH -> NADP+ + (R)-Pantoate in the cytosol. 2-dehydropantoate 2-reductase (EC 1.1.1.169), no gene assigned.
- H2O + NAD+ -> AMP + 2 H+ + NMN in the cytosol. NAD diphosphatase (EC 3.6.1.9), encoded by WP_018164383.1 or WP_026183077.1.
- ATP + H+ + NMN -> NAD+ + Diphosphate in the cytosol. Nicotinamide-nucleotide adenylyltransferase (EC 2.7.7.18), encoded by WP_018164896.1 or WP_018165494.1.
- ATP + NAD+ -> ADP + H+ + NADP+ in the cytosol. NAD kinase (EC 2.7.1.23), encoded by WP_018164307.1.
- ATP + Deamino-NAD+ + Ammonium -> AMP + H+ + NAD+ + Diphosphate in the cytosol. NAD synthase (nh3) (EC 6.3.1.5), encoded by WP_018164727.1 or WP_018164924.1.
- H2O + Nicotinamide -> Nicotinate + Ammonium in the cytosol. Nicotinamidase (EC 3.5.1.19), encoded by WP_018165202.1.
- O-Succinylbenzoyl-CoA -> CoA + 1,4-Dihydroxy-2-naphthoate in the cytosol. Naphthoate synthase (EC 4.1.3.36), no gene assigned.
- ATP + H+ + Octanoate (n-C8:0) -> AMP + Octanoate (protein bound) + Diphosphate in the cytosol. Octanoate non-lipoylated apo domain ligase, encoded by WP_018164232.1.
- [4Fe-4S] iron-sulfur cluster + 2 S-Adenosyl-L-methionine + H+ + NAD+ + Octanoate (protein bound) -> [2Fe-2S] iron-sulfur cluster + 2 5'-Deoxyadenosine + 2 Fe2+ + Lipoate (protein bound) + 2 L-Methionine + NADH in the cytosol. Lipoate synthase, no gene assigned.
- [2Fe-2S] iron-sulfur cluster + S-Adenosyl-L-methionine + Dethiobiotin -> [2Fe-1S] desulfurated iron-sulfur cluster + Biotin + 5'-Deoxyadenosine + H+ + L-Methionine in the cytosol. Biotin synthase, no gene assigned.
- [2Fe-1S] desulfurated iron-sulfur cluster + IscS with bound sulfur + IscU scaffold protein -> 4 H+ + IscS sulfur acceptor protein + IscU with bound [2Fe-2S] cluster in the cytosol. ISC [2Fe-2S] regeneration, encoded by (WP_018164303.1 and WP_018164595.1) or (WP_018164411.1 and WP_018164595.1).
- L-Cysteine + IscS sulfur acceptor protein -> L-Alanine + IscS with bound sulfur in the cytosol. ISC Cysteine desulfuration, encoded by WP_018164303.1 or WP_018164411.1.
- L-Alanine + Pyridoxal 5'-phosphate -> Pyridoxamine 5'-phosphate + Pyruvate in the cytosol. Alanine transaminase, encoded by WP_018164332.1.
- H2O + Pyridoxamine 5'-phosphate -> Phosphate + Pyridoxamine in the cytosol. Hypothetical enyme (EC 3.1.3.74), encoded by WP_018164263.1.
- H2O + O2 + Pyridoxamine 5'-phosphate -> Hydrogen peroxide + Ammonium + Pyridoxal 5'-phosphate in the cytosol. Pyridoxamine 5'-phosphate oxidase (EC 1.4.3.5), no gene assigned.
- D-Alanine + Pyridoxal 5'-phosphate -> Pyridoxamine 5'-phosphate + Pyruvate in the cytosol. D-alanine transaminase, encoded by WP_018164332.1.
- FADH2 + 2 Fe2+ + 2 IscS with bound sulfur + IscU with bound [2Fe-2S] cluster -> FAD + 6 H+ + 2 IscS sulfur acceptor protein + IscU with two bound [2Fe-2S] clusters in the cytosol. ISC [2Fe-2S] Synthesis II, encoded by (WP_018164303.1 and WP_018164595.1) or (WP_018164411.1 and WP_018164595.1).
- FADH2 + 2 H+ + IscU with two bound [2Fe-2S] clusters -> FAD + IscU with bound [4Fe-4S] cluster in the cytosol. ISC [4Fe-4S] Reduction, encoded by (WP_018164303.1 and WP_018164595.1) or (WP_018164411.1 and WP_018164595.1).
- 4 H+ + IscU with bound [4Fe-4S] cluster -> [4Fe-4S] iron-sulfur cluster + IscU scaffold protein in the cytosol. ISC [4Fe-4S] Transfer, encoded by (WP_018164303.1 and WP_018164595.1) or (WP_018164411.1 and WP_018164595.1).
- 4 H+ + IscU with bound [2Fe-2S] cluster -> [2Fe-2S] iron-sulfur cluster + IscU scaffold protein in the cytosol. ISC [2Fe-2S] Transfer, encoded by (WP_018164303.1 and WP_018164595.1) or (WP_018164411.1 and WP_018164595.1).
- 5'-Deoxyadenosine + H2O -> 5'-deoxyribose + Adenine in the cytosol. 5'-deoxyadenosine nuclosidase, encoded by WP_026183171.1.
- ATP + Pyridoxal -> ADP + H+ + Pyridoxal 5'-phosphate in the cytosol. Pyridoxal kinase (EC 2.7.1.35), no gene assigned.
- ATP + N Ribosylnicotinamide C11H15N2O5 -> ADP + H+ + NMN in the cytosol. Ribosylnicotinamide kinase (EC 2.7.1.22), encoded by WP_018164297.1.
- 4-Hydroxy-L-threonine + ATP -> ADP + H+ + O-Phospho-4-hydroxy-L-threonine in the cytosol. 4-Hydroxy-L-threonine kinase (EC 2.7.1), no gene assigned.
- H2O + O-Phospho-4-hydroxy-L-threonine -> 4-Hydroxy-L-threonine + Phosphate in the cytosol. 4-Hydroxy-L-threonine synthase (EC 4.2.3.1), encoded by WP_018164511.1.
- H2O + Pyridoxine 5'-phosphate -> Phosphate + Pyridoxine in the cytosol. Pyridoxine 5-phosphate phosphatase (EC 3.1.3.74), encoded by WP_018163958.1 or WP_018164263.1 or WP_018164314.1.
- ATP + Pyridoxine -> ADP + H+ + Pyridoxine 5'-phosphate in the cytosol. Pyridoxine kinase (EC 2.7.1.35), no gene assigned.

Genes: WP_018165097.1, WP_018165494.1, WP_018165531.1, WP_018164511.1, WP_026183171.1, WP_018165677.1, WP_018165869.1, WP_018164332.1, WP_018164893.1, WP_018165165.1, WP_018164254.1, WP_018164600.1, WP_018164256.1, WP_018164239.1, WP_018164409.1, WP_018165874.1, WP_018165876.1, WP_018164326.1, WP_018165877.1, WP_018165591.1, WP_018164150.1, WP_018164184.1, WP_018165766.1, WP_018163705.1, WP_018165927.1, WP_018164408.1, WP_018163728.1, WP_018165875.1, WP_018163709.1, WP_026183094.1, WP_018165258.1, WP_018165132.1, WP_026183162.1, WP_018165878.1, WP_018164263.1, WP_018164303.1, WP_018164595.1, WP_018164411.1, WP_018165847.1, WP_018164598.1, WP_018164383.1, WP_026183077.1, WP_018164307.1, WP_018164727.1, WP_018164924.1, WP_018164896.1, WP_018165202.1, WP_018165392.1, WP_018164232.1, WP_018164599.1, WP_018163958.1, WP_018164314.1, WP_018164217.1, WP_018164349.1, WP_018164350.1, WP_018164209.1, WP_018165390.1, WP_018164255.1, WP_018164257.1, WP_018164297.1, WP_018165259.1, WP_018164572.1